Organism: Nocardioides thalensis. Proteins placed by automatic annotation (unreviewed entries).

Sub-pathway: L-glutamate 5-semialdehyde from L-glutamate
Step 1 of 2: glutamate 5-kinase (EC 2.7.2.11). Genes: proB (HNR19_001286, A0A853C1W5)
  L-glutamate + ATP = L-glutamyl 5-phosphate + ADP [RHEA:14877]
Step 2 of 2: glutamate-5-semialdehyde dehydrogenase (EC 1.2.1.41). Genes: proA (HNR19_001531, A0A853C3F0)
  L-glutamate 5-semialdehyde + phosphate + NADP(+) = L-glutamyl 5-phosphate + NADPH + H(+) [RHEA:19541]

Sub-pathway: L-proline from L-glutamate 5-semialdehyde
Step 1 of 1: pyrroline-5-carboxylate reductase (EC 1.5.1.2). Genes: proC (HNR19_000204, A0A853BXL5)
  L-proline + NADP(+) = (S)-1-pyrroline-5-carboxylate + NADPH + 2 H(+) [RHEA:14109]
  L-proline + NAD(+) = (S)-1-pyrroline-5-carboxylate + NADH + 2 H(+) [RHEA:14105]

Not placed at a step:
Other members. Genes: HNR19_000724 (A0A853BZ38)

Pathway: L-proline biosynthesis (amino-acid biosynthesis) in Nocardioides thalensis.
